Glyoxylate cycle in Fusarium albosuccineum

Class: Carbohydrate metabolism. Proteins placed by automatic annotation (unreviewed entries).

Sub-pathway: (S)-malate from isocitrate
Step 2 of 2: malate synthase (EC 2.3.3.9). Genes: FALBO_6074 (A0A8H4LEW3), FALBO_1237 (A0A8H4PIL3)
  glyoxylate + acetyl-CoA + H2O = (S)-malate + CoA + H(+) [RHEA:18181]
